# Pyrimidine metabolism - Aliarcobacter cibarius
KEGG pathway acib00240
Organism: Aliarcobacter cibarius (Prokaryotes > Bacteria > Campylobacterota > Aliarcobacter)
Projected from a reference pathway through KEGG orthologs, so not all of it need apply to this organism.
Class: Metabolism > Nucleotide metabolism

[Pyrimidine ribonucleotide biosynthesis, UMP => UDP/UTP,CDP/CTP (module M00052, complete in this genome)]
1. UMP <=> UDP. ATP + UMP <=> ADP + UDP (R00158, EC 2.7.4.22). Catalysed by uridylate kinase: pyrH (ACBT_1663).
2. UDP <=> UTP. ATP + UDP <=> ADP + UTP (R00156, EC 2.7.4.6). Catalysed by nucleoside-diphosphate kinase: ndk (ACBT_1930).
3. UTP => CTP. ATP + UTP + Ammonia <=> ADP + Orthophosphate + CTP (R00571, EC 6.3.4.2). Catalysed by CTP synthase: pyrG (ACBT_1973). Alternatively: ATP + UTP + L-Glutamine + H2O <=> ADP + Orthophosphate + CTP + L-Glutamate (R00573, EC 6.3.4.2). Catalysed by CTP synthase: pyrG.
4. CTP <=> CDP. ATP + CDP <=> ADP + CTP (R00570, EC 2.7.4.6). Catalysed by nucleoside-diphosphate kinase: ndk.

[Deoxyribonucleotide biosynthesis, ADP/GDP/CDP/UDP => dATP/dGTP/dCTP/dUTP (module M00053, complete in this genome)]
1. ADP => dADP. dADP + Thioredoxin disulfide + H2O <=> Thioredoxin + ADP (R02017, EC 1.17.4.1). Catalysed by ribonucleoside-diphosphate reductase alpha chain: nrdA (ACBT_2294); ribonucleoside-diphosphate reductase beta chain: nrdB (ACBT_2293).
2. dADP => dATP. ATP + dADP <=> ADP + dATP (R01137, EC 2.7.4.6). Catalysed by nucleoside-diphosphate kinase: ndk.
3. New starting compound: GDP => dGDP. dGDP + Thioredoxin disulfide + H2O <=> GDP + Thioredoxin (R02019, EC 1.17.4.1). Catalysed by ribonucleoside-diphosphate reductase alpha chain: nrdA; ribonucleoside-diphosphate reductase beta chain: nrdB.
4. dGDP => dGTP. ATP + dGDP <=> ADP + dGTP (R01857, EC 2.7.4.6). Catalysed by nucleoside-diphosphate kinase: ndk.
5. New starting compound: CDP => dCDP. dCDP + Thioredoxin disulfide + H2O <=> Thioredoxin + CDP (R02024, EC 1.17.4.1). Catalysed by ribonucleoside-diphosphate reductase alpha chain: nrdA; ribonucleoside-diphosphate reductase beta chain: nrdB.
6. dCDP <=> dCTP. ATP + dCDP <=> ADP + dCTP (R02326, EC 2.7.4.6). Catalysed by nucleoside-diphosphate kinase: ndk.
7. New starting compound: UDP => dUDP. dUDP + Thioredoxin disulfide + H2O <=> Thioredoxin + UDP (R02018, EC 1.17.4.1). Catalysed by ribonucleoside-diphosphate reductase alpha chain: nrdA; ribonucleoside-diphosphate reductase beta chain: nrdB.
8. dUDP <=> dUTP. ATP + dUDP <=> ADP + dUTP (R02331, EC 2.7.4.6). Catalysed by nucleoside-diphosphate kinase: ndk.

[De novo pyrimidine biosynthesis, glutamine (+ PRPP) => UMP (module M00051, partly present)]
1. L-Glutamine => Carbamoyl phosphate. 2 ATP + L-Glutamine + HCO3- + H2O <=> 2 ADP + Orthophosphate + L-Glutamate + Carbamoyl phosphate (R00575, EC 6.3.5.5). Catalysed by carbamoyl-phosphate synthase large subunit: carB (ACBT_1398); carbamoyl-phosphate synthase small subunit: carA (ACBT_2120).
2. Carbamoyl phosphate => N-Carbamoyl-L-aspartate. Carbamoyl phosphate + L-Aspartate <=> Orthophosphate + N-Carbamoyl-L-aspartate (R01397, EC 2.1.3.2). Catalysed by aspartate carbamoyltransferase catalytic subunit: pyrB (ACBT_1939).
3. N-Carbamoyl-L-aspartate <=> (S)-Dihydroorotate. (S)-Dihydroorotate + H2O <=> N-Carbamoyl-L-aspartate (R01993, EC 3.5.2.3). Catalysed by dihydroorotase: pyrC (ACBT_2027).
4. (S)-Dihydroorotate <=> Orotate. (S)-Dihydroorotate + Quinone <=> Orotate + Hydroquinone (R01868, EC 1.3.5.2). Catalysed by dihydroorotate dehydrogenase: pyrD (ACBT_1562).
5. Orotate + 5-Phospho-alpha-D-ribose 1-diphosphate <=> Orotidine 5'-phosphate. Orotidine 5'-phosphate + Diphosphate <=> Orotate + 5-Phospho-alpha-D-ribose 1-diphosphate (R01870, EC 2.4.2.10). Catalysed by orotate phosphoribosyltransferase: pyrE (ACBT_0047).
6. Orotidine 5'-phosphate => UMP. Orotidine 5'-phosphate <=> UMP + CO2 (R00965, EC 4.1.1.23). Catalysed by orotidine-5'-phosphate decarboxylase: pyrF (ACBT_0689).

[Pyrimidine deoxyribonucleotide biosynthesis, UDP => dTTP (module M00938, partly present)]
1. UDP => dUDP. Reaction R02018 (nrdA, nrdB), as in step 7 of module M00053.
2. dUDP <=> dUTP. Reaction R02331 (ndk), as in step 8 of module M00053.
3. dUTP => dUMP. Reaction R02100. No gene is listed for this step.
4. dUMP => dTMP. 5,10-Methylenetetrahydrofolate + dUMP + NADPH + H+ <=> Tetrahydrofolate + dTMP + NADP+ (R06613, EC 2.1.1.148). Catalysed by thymidylate synthase (FAD): thy (ACBT_2299).
5. dTMP => dTDP. ATP + dTMP <=> ADP + dTDP (R02094, EC 2.7.4.9). Catalysed by dTMP kinase: tmk (ACBT_1526).
6. dTDP <=> dTTP. ATP + dTDP <=> ADP + dTTP (R02093, EC 2.7.4.6). Catalysed by nucleoside-diphosphate kinase: ndk.

[Further reactions]
- UMP => Uridine. UMP + H2O <=> Uridine + Orthophosphate (R00963, EC 3.1.3.5). Catalysed by 5'/3'-nucleotidase: umpG (ACBT_1967).
- Uridine <=> Uracil. Uridine + Orthophosphate <=> Uracil + alpha-D-Ribose 1-phosphate (R01876, EC 2.4.2.2). Catalysed by purine/pyrimidine-nucleoside phosphorylase: ACBT_1099, ACBT_1624.
- dUMP => dUDP. ATP + dUMP <=> ADP + dUDP (R02098, EC 2.7.4.9). Catalysed by dTMP kinase: tmk.
- dUMP => Deoxyuridine. dUMP + H2O <=> Deoxyuridine + Orthophosphate (R02102, EC 3.1.3.5). Catalysed by 5'/3'-nucleotidase: umpG.
- dTMP => Thymidine. dTMP + H2O <=> Thymidine + Orthophosphate (R01569, EC 3.1.3.5). Catalysed by 5'/3'-nucleotidase: umpG.
- Thymidine <=> Thymine + 2-Deoxy-D-ribose 1-phosphate. Thymidine + Orthophosphate <=> Thymine + 2-Deoxy-D-ribose 1-phosphate (R01570, EC 2.4.2.2). Catalysed by purine/pyrimidine-nucleoside phosphorylase: ACBT_1099, ACBT_1624.
- dTTP => dTMP. dTTP + H2O <=> dTMP + Diphosphate (R11323, EC 3.6.1.-). Catalysed by nucleoside triphosphate pyrophosphatase: maf (ACBT_0448).
- UTP => UMP. UTP + H2O <=> UMP + Diphosphate (R00662, EC 3.6.1.-). Catalysed by nucleoside triphosphate pyrophosphatase: maf.
- UTP => dUTP. UTP + Formate <=> dUTP + CO2 + H2O (R11635, EC 1.1.98.6). Catalysed by ribonucleoside-triphosphate reductase (formate): nrdD2 (ACBT_1356).
- CTP => CMP. CTP + H2O <=> CMP + Diphosphate (R00515, EC 3.6.1.-). Catalysed by nucleoside triphosphate pyrophosphatase: maf.
- Cytosine <=> Cytidine. Cytidine + Orthophosphate <=> Cytosine + alpha-D-Ribose 1-phosphate (R02296, EC 2.4.2.2). Catalysed by purine/pyrimidine-nucleoside phosphorylase: ACBT_1099, ACBT_1624.
- CMP => Cytidine. CMP + H2O <=> Cytidine + Orthophosphate (R00511, EC 3.1.3.5). Catalysed by 5'/3'-nucleotidase: umpG.
- dCMP => dUMP. dCMP + H2O <=> dUMP + Ammonia (R01663, EC 3.5.4.12). Catalysed by dCMP deaminase: ACBT_2286.
- dCMP => Deoxycytidine. dCMP + H2O <=> Deoxycytidine + Orthophosphate (R01664, EC 3.1.3.5). Catalysed by 5'/3'-nucleotidase: umpG.
- 2'-Deoxy-5-hydroxymethylcytidine-5'-diphosphate => 2'-Deoxy-5-hydroxymethylcytidine-5'-triphosphate. 2'-Deoxy-5-hydroxymethylcytidine-5'-diphosphate + ATP <=> 2'-Deoxy-5-hydroxymethylcytidine-5'-triphosphate + ADP (R00139, EC 2.7.4.6). Catalysed by nucleoside-diphosphate kinase: ndk.
- CTP => dCTP. CTP + Formate <=> dCTP + CO2 + H2O (R11636, EC 1.1.98.6). Catalysed by ribonucleoside-triphosphate reductase (formate): nrdD2.
- 2',3'-Cyclic UMP => 3'-UMP. 2',3'-Cyclic UMP + H2O <=> 3'-UMP (R03538, EC 3.1.4.16). Catalysed by 2',3'-cyclic-nucleotide 2'-phosphodiesterase: ACBT_1811.
- 3'-UMP => Uridine. 3'-UMP + H2O <=> Uridine + Orthophosphate (R01877, EC 3.1.3.6). Catalysed by 5'/3'-nucleotidase: umpG.
- 2',3'-Cyclic CMP => 3'-CMP. 2',3'-Cyclic CMP + H2O <=> 3'-CMP (R03929, EC 3.1.4.16). Catalysed by 2',3'-cyclic-nucleotide 2'-phosphodiesterase: ACBT_1811.
- 3'-CMP => Cytidine. 3'-CMP + H2O <=> Cytidine + Orthophosphate (R02370, EC 3.1.3.6). Catalysed by 5'/3'-nucleotidase: umpG.

[Modules complete in this genome]
- Pyrimidine ribonucleotide biosynthesis, UMP => UDP/UTP,CDP/CTP (M00052)
- Deoxyribonucleotide biosynthesis, ADP/GDP/CDP/UDP => dATP/dGTP/dCTP/dUTP (M00053)
